Pathway: Integrated stress response (ISR) signaling pathway - Jeotgalibacillus malaysiensis
KEGG pathway jeo04156
Organism: Jeotgalibacillus malaysiensis (Prokaryotes > Bacteria > Bacilli > Jeotgalibacillus)
Projected from a reference pathway through KEGG orthologs, so not all of it need apply to this organism.
Class: Cellular Processes > Cell growth and death

## Genes
* JMA_21970: molecular chaperone DnaK [K04043]
* JMA_08550: molecular chaperone GroEL [K04077; EC 5.6.1.7]
